EMBL GEMs Bacillus acidiproducens DSM 23148: Reactions with no subsystem
Organism: Bacillus acidiproducens DSM 23148
20 reactions and 18 genes.

reaction | equation | compartment | EC | gene rule | PMID
4 carboxymuconolactone decarboxylase | 4-Carboxymuconolactone -> CO2 + H+ + 5-Oxo-4,5-dihydrofuran-2-acetate | cytosol | 4.1.1.44 | - | -
Cysteine transaminase irreversible | L-Glutamate + Mercaptopyruvate -> 2-Oxoglutarate + L-Cysteine | cytosol | 2.6.1.3 | - | -
SCYSSL | 2 Reduced glutathione + S-Sulfo-L-cysteine <-> L-Cysteine + Oxidized glutathione + H+ + Sulfite | cytosol | - | - | -
O succinylhomoserine lyase  L cysteine | L-Cysteine + O-Succinyl-L-homoserine -> H+ + Succinate + L Cystathionine | cytosol | - | WP_018662044.1 | -
Cystathionine g lyase | H2O + L Cystathionine -> 2-Oxobutanoate + L-Cysteine + Ammonium | cytosol | - | WP_018663819.1 | -
Biomass reaction | 0.000215957 10-Formyltetrahydrofolate + 0.497466 L-Alanine + 0.000215957 S-Adenosyl-L-methionine + 0.286451 L-Arginine + 0.233442 L-Asparagine + 0.233442 L-Aspartate + 52.4155 ATP + 0.00504062 Calcium + 0.00504062 Chloride + 0.000557809 Coenzyme A + 9.68419e-05 Co2+ + 0.129292 CTP + 0.000686609 Cu2+ + 0.0886878 L-Cysteine + 0.0253397 DATP + 0.0261638 DCTP + 0.0261638 DGTP + 0.0253397 DTTP + 0.000215957 Flavin adenine dinucleotide oxidized + 0.00650293 Fe2+ + 0.00756142 Fe3+ + 0.254849 L-Glutamine + 0.254849 L-Glutamate + 0.59329 Glycine + 0.208303 GTP + 47.0666 H2O + 0.0917461 L-Histidine + 0.281354 L-Isoleucine + 0.189029 Potassium + 0.436303 L-Leucine + 0.332324 L-Lysine + 0.148832 L-Methionine + 0.00840103 Magnesium + 0.000215957 5,10-Methylenetetrahydrofolate + 0.000669178 Mn2+ + 9.68419e-05 Menaquinol 8 + 0.00177318 Nicotinamide adenine dinucleotide + 0.000432883 Nicotinamide adenine dinucleotide phosphate + 0.179414 L-Phenylalanine + 0.214074 L-Proline + 0.000215957 Pyridoxal 5'-phosphate + 0.000215957 Riboflavin + 0.208977 L-Serine + 0.004201 Sulfate + 0.000215957 5,6,7,8-Tetrahydrofolate + 0.000215957 Thiamine diphosphate + 0.245675 L-Threonine + 0.0550478 L-Tryptophan + 0.133541 L-Tyrosine + 0.0968419 Undecaprenyl-diphospho-N-acetylmuramoyl-(N-acetylglucosamine)-L-ala-D-glu-meso-2,6-diaminopimeloyl-D-ala-D-ala + 0.139553 UTP + 0.409798 L-Valine + 0.000330231 Zinc -> 52.2462 ADP + 52.2462 H+ + 52.242 Phosphate + 0.749462 Diphosphate | cytosol | - | - | -
Cystathionine b lyase | H2O + L Cystathionine -> L-Homocysteine + Ammonium + Pyruvate | cytosol | - | WP_018662046.1 | -
Cystathionine b synthase | L-Homocysteine + L-Serine -> H2O + L Cystathionine | cytosol | - | WP_018663818.1 | -
3 hydroxyacyl CoA dehydratase  3 hydroxydodecanoyl CoA | (S)-3-Hydroxydodecanoyl-CoA <-> H2O + Trans Dodec 2 enoyl CoA | cytosol | - | WP_018664918.1 or WP_018665131.1 | -
NAD(P)H-flavin oxidoreductase | Reduced FMN + Nicotinamide adenine dinucleotide phosphate -> FMN + H+ + Nicotinamide adenine dinucleotide phosphate - reduced | cytosol | 1.5.1.39 | WP_018661686.1 | -
Glutathione peroxidase | Oxidized glutathione + 2 H2O <-> 2 Reduced glutathione + Hydrogen peroxide | extracellular space | - | WP_018664986.1 | -
3 hydroxyacyl CoA dehydrogenase  acetoacetyl CoA | Acetoacetyl-CoA + H+ + Nicotinamide adenine dinucleotide - reduced <-> Nicotinamide adenine dinucleotide + S 3 Hydroxybutyryl CoA | cytosol | - | WP_018661783.1 or WP_018661964.1 | -
3 hydroxyacyl CoA dehydratase  3 hydroxybutanoyl CoA | S 3 Hydroxybutyryl CoA <-> Crotonoyl-CoA + H2O | cytosol | - | WP_018664918.1 or WP_018665131.1 | -
Hydroxymethylglutaryl CoA synthase (ir) | Acetoacetyl-CoA + Acetyl-CoA + H2O -> Coenzyme A + H+ + Hydroxymethylglutaryl CoA | cytosol | 2.3.3.10 | WP_018661707.1 | -
Hydroxymethylglutaryl CoA reductase (ir) | 2 H+ + 2 Nicotinamide adenine dinucleotide phosphate - reduced + Hydroxymethylglutaryl CoA -> Coenzyme A + 2 Nicotinamide adenine dinucleotide phosphate + R Mevalonate | cytosol | 1.1.1.34 | WP_018661709.1 | -
IMP cyclohydrolase | 5-Formamido-1-(5-phospho-D-ribosyl)imidazole-4-carboxamide -> H2O + IMP | cytosol | 3.5.4.10 | WP_018664443.1 | -
Methylmalonate semialdehyde dehydrogenase | Coenzyme A + Nicotinamide adenine dinucleotide + 2R 2 Methyl 3 oxopropanoate -> CO2 + Nicotinamide adenine dinucleotide - reduced + Propanoyl-CoA | cytosol | - | WP_040400212.1 | -
Nicotinate phosphoribosyltransferase | Nicotinate D-ribonucleotide + Diphosphate <-> H+ + Nicotinate + 5-Phospho-alpha-D-ribose 1-diphosphate | cytosol | - | WP_018663917.1 | -
Phosphoglycerate kinase | 3-Phospho-D-glyceroyl phosphate + ADP <-> 3-Phospho-D-glycerate + ATP | cytosol | - | WP_018660879.1 | -
Phosphoglycerate mutase | 3-Phospho-D-glycerate <-> D-Glycerate 2-phosphate | cytosol | 5.4.2.12 | WP_018660883.1 or WP_081622726.1 | -